A KEGG organism pathway
Organism: Adhaeribacter swui (Prokaryotes > Bacteria > Bacteroidota > Adhaeribacter)
Projected from a reference pathway through KEGG orthologs, so not all of it need apply to this organism.

Reaction sequence 1
1) Sedoheptulose 7-phosphate <=> D-glycero-beta-D-manno-Heptose 7-phosphate (R05645, EC 5.3.1.28). Catalysed by D-sedoheptulose 7-phosphate isomerase: lpcA (HUW51_11870).
2) D-glycero-beta-D-manno-Heptose 7-phosphate => D-glycero-beta-D-manno-Heptose 1,7-bisphosphate. ATP + D-glycero-beta-D-manno-Heptose 7-phosphate <=> ADP + D-glycero-beta-D-manno-Heptose 1,7-bisphosphate (R05646, EC 2.7.1.167). Catalysed by D-glycero-beta-D-manno-heptose-7-phosphate kinase: HUW51_03930.
3) D-glycero-beta-D-manno-Heptose 1,7-bisphosphate => D-glycero-beta-D-manno-Heptose 1-phosphate. D-glycero-beta-D-manno-Heptose 1,7-bisphosphate + H2O <=> D-glycero-beta-D-manno-Heptose 1-phosphate + Orthophosphate (R05647, EC 3.1.3.82). Catalysed by D-glycero-D-manno-heptose 1,7-bisphosphate phosphatase: HUW51_18510.
4) D-glycero-beta-D-manno-Heptose 1-phosphate => ADP-D-glycero-beta-D-manno-heptose. ATP + D-glycero-beta-D-manno-Heptose 1-phosphate <=> Diphosphate + ADP-D-glycero-beta-D-manno-heptose (R05644, EC 2.7.7.70). Catalysed by D-glycero-beta-D-manno-heptose 1-phosphate adenylyltransferase: rfaE2 (HUW51_07520).
5) ADP-D-glycero-beta-D-manno-heptose <=> ADP-L-glycero-beta-D-manno-heptose (R05176, EC 5.1.3.20). Catalysed by ADP-L-glycero-D-manno-heptose 6-epimerase: rfaD (HUW51_01645).

Reaction sequence 2
1) D-Ribulose 5-phosphate <=> D-Arabinose 5-phosphate. D-Arabinose 5-phosphate <=> D-Ribulose 5-phosphate (R01530, EC 5.3.1.13). Catalysed by arabinose-5-phosphate isomerase: HUW51_22155.
2) D-Arabinose 5-phosphate => 3-Deoxy-D-manno-octulosonate 8-phosphate. 3-Deoxy-D-manno-octulosonate 8-phosphate + Orthophosphate <=> Phosphoenolpyruvate + D-Arabinose 5-phosphate + H2O (R03254, EC 2.5.1.55). Catalysed by 2-dehydro-3-deoxyphosphooctonate aldolase (KDO 8-P synthase): kdsA (HUW51_21530).
3) 3-Deoxy-D-manno-octulosonate 8-phosphate => 3-Deoxy-D-manno-octulosonate. 3-Deoxy-D-manno-octulosonate 8-phosphate + H2O <=> 3-Deoxy-D-manno-octulosonate + Orthophosphate (R03350, EC 3.1.3.45). Catalysed by 3-deoxy-D-manno-octulosonate 8-phosphate phosphatase (KDO 8-P phosphatase): HUW51_09355.
4) 3-Deoxy-D-manno-octulosonate => CMP-3-deoxy-D-manno-octulosonate. CTP + 3-Deoxy-D-manno-octulosonate <=> Diphosphate + CMP-3-deoxy-D-manno-octulosonate (R03351, EC 2.7.7.38). Catalysed by 3-deoxy-manno-octulosonate cytidylyltransferase (CMP-KDO synthetase): kdsB (HUW51_01265).

Reaction sequence 3
1) D-Glucose 1-phosphate => dTDP-glucose. dTTP + D-Glucose 1-phosphate <=> Diphosphate + dTDP-glucose (R02328, EC 2.7.7.24). Catalysed by glucose-1-phosphate thymidylyltransferase: HUW51_02780, rfbA (HUW51_22805).
2) dTDP-glucose => dTDP-4-oxo-6-deoxy-D-glucose. dTDP-glucose <=> dTDP-4-oxo-6-deoxy-D-glucose + H2O (R06513, EC 4.2.1.46). Catalysed by dTDP-glucose 4,6-dehydratase: HUW51_14135, rfbB (HUW51_22795).
3) dTDP-4-oxo-6-deoxy-D-glucose <=> dTDP-4-dehydro-beta-L-rhamnose (R06514, EC 5.1.3.13). Catalysed by dTDP-4-dehydrorhamnose 3,5-epimerase: rfbC (HUW51_02675).
4) dTDP-4-dehydro-beta-L-rhamnose => dTDP-L-rhamnose. dTDP-L-rhamnose + NADP+ <=> dTDP-4-dehydro-beta-L-rhamnose + NADPH + H+ (R02777, EC 1.1.1.133). Catalysed by dTDP-4-dehydrorhamnose reductase: HUW51_06050.

Reaction sequence 4
1) UDP-N-acetyl-alpha-D-glucosamine => UDP-N-acetyl-2-amino-2-deoxy-D-glucuronate. UDP-N-acetyl-alpha-D-glucosamine + 2 NAD+ + H2O <=> UDP-N-acetyl-2-amino-2-deoxy-D-glucuronate + 2 NADH + 2 H+ (R00421, EC 1.1.1.136). Catalysed by UDP-N-acetyl-D-glucosamine/UDP-N-acetyl-D-galactosamine dehydrogenase: HUW51_22785.
2) UDP-N-acetyl-2-amino-2-deoxy-D-glucuronate <=> UDP-N-acetyl-D-galactosaminuronic acid (R08706, EC 5.1.3.45). Catalysed by UDP-N-acetylglucosamine/UDP-N-acetyl-alpha-D-glucosaminouronate 4-epimerase: HUW51_22800.
3) From the substrate of step 1: UDP-N-acetyl-alpha-D-glucosamine <=> UDP-N-acetyl-D-galactosamine (R00418, EC 5.1.3.7). Catalysed by UDP-N-acetylglucosamine/UDP-N-acetyl-alpha-D-glucosaminouronate 4-epimerase: HUW51_22800.
4) UDP-N-acetyl-D-galactosamine => UDP-N-acetyl-D-galactosaminuronic acid. UDP-N-acetyl-D-galactosamine + 2 NAD+ + H2O <=> UDP-N-acetyl-D-galactosaminuronic acid + 2 NADH + 2 H+ (R06894, EC 1.1.1.-). Catalysed by UDP-N-acetyl-D-glucosamine/UDP-N-acetyl-D-galactosamine dehydrogenase: HUW51_22785.

Reaction sequence 5
1) GDP-mannose => GDP-4-dehydro-6-deoxy-D-mannose. GDP-mannose <=> GDP-4-dehydro-6-deoxy-D-mannose + H2O (R00888, EC 4.2.1.47). Catalysed by GDPmannose 4,6-dehydratase: gmd (HUW51_06065).
2) GDP-4-dehydro-6-deoxy-D-mannose => GDP-L-fucose. GDP-L-fucose + NADP+ <=> GDP-4-dehydro-6-deoxy-D-mannose + NADPH + H+ (R05692, EC 1.1.1.271). Catalysed by GDP-L-fucose synthase: HUW51_06070.

Reaction sequence 6 (genes listed for only part of it)
1) Sedoheptulose 7-phosphate <=> D-glycero-alpha-D-manno-Heptose 7-phosphate (R09769, EC 5.3.1.28). Catalysed by D-sedoheptulose 7-phosphate isomerase: lpcA.
2) D-glycero-alpha-D-manno-Heptose 7-phosphate => D-glycero-alpha-D-manno-Heptose 1,7-bisphosphate. D-glycero-alpha-D-manno-Heptose 7-phosphate + ATP <=> D-glycero-alpha-D-manno-Heptose 1,7-bisphosphate + ADP (R09770, EC 2.7.1.168). Catalysed by D-glycero-alpha-D-manno-heptose-7-phosphate kinase: HUW51_05125.
3) D-glycero-alpha-D-manno-Heptose 1,7-bisphosphate => D-glycero-alpha-D-manno-Heptose 1-phosphate. D-glycero-alpha-D-manno-Heptose 1,7-bisphosphate + H2O <=> D-glycero-alpha-D-manno-Heptose 1-phosphate + Orthophosphate (R09771, EC 3.1.3.83). Catalysed by D-glycero-D-manno-heptose 1,7-bisphosphate phosphatase: HUW51_18510.
4) D-glycero-alpha-D-manno-Heptose 1-phosphate => GDP-D-glycero-alpha-D-manno-heptose. Reaction R09772. No gene is listed for this step.

Reaction sequence 7 (genes listed for only part of it)
1) UDP-N-acetyl-alpha-D-glucosamine => UDP-N-acetyl-2-amino-2-deoxy-D-glucuronate. Reaction R00421 (HUW51_22785), as in step 1 of reaction sequence 4.
2) UDP-N-acetyl-2-amino-2-deoxy-D-glucuronate => UDP-2-acetamido-2-deoxy-alpha-D-ribo-hex-3-uluronate. Reaction R10140. No gene is listed for this step.
3) UDP-2-acetamido-2-deoxy-alpha-D-ribo-hex-3-uluronate => UDP-2-acetamido-3-amino-2,3-dideoxy-alpha-D-glucuronate. UDP-2-acetamido-2-deoxy-alpha-D-ribo-hex-3-uluronate + L-Glutamate <=> UDP-2-acetamido-3-amino-2,3-dideoxy-alpha-D-glucuronate + 2-Oxoglutarate (R10141, EC 2.6.1.98). Catalysed by UDP-2-acetamido-2-deoxy-ribo-hexuluronate aminotransferase: HUW51_16195.
4) UDP-2-acetamido-3-amino-2,3-dideoxy-alpha-D-glucuronate => UDP-2,3-diacetamido-2,3-dideoxy-alpha-D-glucuronate. Acetyl-CoA + UDP-2-acetamido-3-amino-2,3-dideoxy-alpha-D-glucuronate <=> CoA + UDP-2,3-diacetamido-2,3-dideoxy-alpha-D-glucuronate (R10100, EC 2.3.1.201). Catalysed by UDP-2-acetamido-3-amino-2,3-dideoxy-glucuronate N-acetyltransferase: HUW51_22780.
5) UDP-2,3-diacetamido-2,3-dideoxy-alpha-D-glucuronate => UDP-2,3-diacetamido-2,3-dideoxy-alpha-D-mannuronate. Reaction R09600. No gene is listed for this step.

Further reactions
* UDP-N-acetyl-alpha-D-glucosamine => UDP-2-acetamido-2,6-dideoxy-beta-L-arabino-hexos-4-ulose. UDP-N-acetyl-alpha-D-glucosamine <=> UDP-2-acetamido-2,6-dideoxy-beta-L-arabino-hexos-4-ulose + H2O (R09697, EC 4.2.1.115). Catalysed by UDP-N-acetylglucosamine 4,6-dehydratase: pseB (HUW51_16235).
* UDP-glucose => UDP-glucuronate. UDP-glucose + H2O + 2 NAD+ <=> UDP-glucuronate + 2 NADH + 2 H+ (R00286, EC 1.1.1.22). Catalysed by UDPglucose 6-dehydrogenase: HUW51_14130.
* 2,4-Diacetamido-2,4,6-trideoxy-D-mannopyranose => N,N'-Diacetyllegionaminate. 2,4-Diacetamido-2,4,6-trideoxy-D-mannopyranose + Phosphoenolpyruvate + H2O <=> N,N'-Diacetyllegionaminate + Orthophosphate (R10304, EC 2.5.1.101). Catalysed by N,N'-diacetyllegionaminate synthase: neuB (HUW51_14155).
* UDP-N-acetyl-alpha-D-glucosamine <=> UDP-N-acetyl-D-mannosamine (R00420, EC 5.1.3.14). Catalysed by UDP-N-acetylglucosamine 2-epimerase (non-hydrolysing): wecB (HUW51_06100), wecB (HUW51_14215).
* D-Mannose 1-phosphate <=> GDP-mannose. GTP + D-Mannose 1-phosphate <=> Diphosphate + GDP-mannose (R00885, EC 2.7.7.13). Catalysed by mannose-1-phosphate guanylyltransferase: HUW51_22160.
* N-Acetylneuraminate => N-Acetyl-D-mannosamine. N-Acetylneuraminate <=> N-Acetyl-D-mannosamine + Pyruvate (R01811, EC 4.1.3.3). Catalysed by N-acetylneuraminate lyase: HUW51_05920.
* D-Glucose 1-phosphate <=> UDP-glucose. UTP + D-Glucose 1-phosphate <=> Diphosphate + UDP-glucose (R00289, EC 2.7.7.9). Catalysed by UTP--glucose-1-phosphate uridylyltransferase: galU (HUW51_05130).

The pathway described above: O-Antigen nucleotide sugar biosynthesis - Adhaeribacter swui
KEGG pathway aswu00541
Class: Metabolism > Glycan biosynthesis and metabolism

Modules complete in this genome
* CMP-KDO biosynthesis, ribulose-5P => CMP-KDO (M00063)
* ADP-LDmanHep biosynthesis, sedoheptulose-7P => ADP-LDmanHep (M00064)
* dTDP-L-Rha biosynthesis, Glc-1P => dTDP-L-Rha (M00793)
* GDP-L-Fuc biosynthesis, GDP-Man => GDP-L-Fuc (M01016)
* UDP-GalNAcA biosynthesis, UDP-GlcNAc => UDP-GalNAcA (M01036)
* GDP-D-Rha4N biosynthesis, Fru-6P => GDP-D-Rha4N (M01006)
* CMP-Leg5Ac7Ac biosynthesis, UDP-BacNAc4NAc => CMP-Leg5Ac7Ac (M01011)
